Organism: Cucumis sativus
Source: MapMan bin assignment (MapMan store resource 536)

Genes assigned to this bin (1):
- csav3_2g029420

MapMan bin: Protein biosynthesis > translation elongation > eEF2 mRNA-translocation factor activity > regulatory eEF2 diphthamide-modification > diphthine methyl ester synthase (DPH5)
Identifier: 17.4.2.2.5
Parent bin: Protein biosynthesis > translation elongation > eEF2 mRNA-translocation factor activity > regulatory eEF2 diphthamide-modification
